Acetyl-CoA biosynthesis in Cohnella cholangitidis

Class: Metabolic intermediate biosynthesis. Proteins placed by automatic annotation (unreviewed entries).

Sub-pathway: acetyl-CoA from acetate
Step 1 of 2: acetate kinase (EC 2.7.2.1). Genes: ackA (FPL14_27095, A0A7G5C5D9)
  acetate + ATP = acetyl phosphate + ADP [RHEA:11352]
